Organism: Jannaschia aquimarina. Proteins placed by automatic annotation (unreviewed entries).

Sub-pathway: isocitrate from oxaloacetate
Step 1 of 2: citrate synthase (unknown stereospecificity) (EC 2.3.3.16); citrate (Si)-synthase (EC 2.3.3.1). Genes: gltA_1 (jaqu_12680, A0A0D1EMM8)
  oxaloacetate + acetyl-CoA + H2O = citrate + CoA + H(+) [RHEA:16845]
Step 2 of 2: aconitate hydratase (EC 4.2.1.3); 2-methylisocitrate dehydratase (EC 4.2.1.99). Genes: acnA (jaqu_23160, A0A0D1EJR7)
  citrate = D-threo-isocitrate [RHEA:10336]
  (2S,3R)-3-hydroxybutane-1,2,3-tricarboxylate = 2-methyl-cis-aconitate + H2O [RHEA:17941]

Sub-pathway: succinate from succinyl-CoA (ligase route)
Step 1 of 1: succinate--CoA ligase (ADP-forming) (EC 6.2.1.5); succinate--CoA ligase (GDP-forming) (EC 6.2.1.4). Genes: sucD (jaqu_05070, A0A0D1EKT4)
  succinate + ATP + CoA = succinyl-CoA + ADP + phosphate [RHEA:17661]
  GTP + succinate + CoA = succinyl-CoA + GDP + phosphate [RHEA:22120]
Step 1 of 1: succinate--CoA ligase (ADP-forming) (EC 6.2.1.5); succinate--CoA ligase (GDP-forming) (EC 6.2.1.4); malate--CoA ligase (EC 6.2.1.9). Genes: sucC (jaqu_05120, A0A0D1EKU4)
  succinate + ATP + CoA = succinyl-CoA + ADP + phosphate [RHEA:17661]
  GTP + succinate + CoA = succinyl-CoA + GDP + phosphate [RHEA:22120]
  (S)-malate + ATP + CoA = (S)-malyl-CoA + ADP + phosphate [RHEA:26193]

Sub-pathway: fumarate from succinate (eukaryal route)
Step 1 of 1: succinate dehydrogenase (EC 1.3.5.1). Genes: sdhB (jaqu_05290, A0A0D1DCB9), sdhA (jaqu_05260, A0A0D1EPQ7)
  a quinone + succinate = fumarate + a quinol [RHEA:40523]

Sub-pathway: (S)-malate from fumarate
Step 1 of 1: fumarate hydratase (EC 4.2.1.2). Genes: fumC (jaqu_22080, A0A0D1EJG4)
  (S)-malate = fumarate + H2O [RHEA:12460]

Not placed at a step:
Other members. Genes: mmgD (jaqu_11600, A0A0D1DAZ9), jaqu_05250 (A0A0D1EJ26)

Pathway: tricarboxylic acid cycle (carbohydrate metabolism) in Jannaschia aquimarina.
